Organism: Saccharum spontaneum
Source: MapMan bin assignment (PLAZA 5.0)

Genes assigned to this bin (5):
Sspon.02G0002190-1P, Sspon.02G0002190-1A, Sspon.02G0002280-2B, Sspon.02G0002280-3C, Sspon.02G0002280-1A

MapMan bin: RNA biosynthesis > RNA polymerase II-dependent transcription > transcription co-activation > SAGA complex > SPT recruitment module > assembly platform component TRA1
Identifier: 15.3.4.3.3.1
Parent bin: RNA biosynthesis > RNA polymerase II-dependent transcription > transcription co-activation > SAGA complex > SPT recruitment module
